Carbohydrate-active enzymes of one genome, by CAZy family (locus or protein name [GenBank protein]).
Glycoside Hydrolases (GH) in 70 proteins; GlycosylTransferases (GT) in 39 proteins; Polysaccharide Lyases (PL) in 1 proteins; Carbohydrate Esterases (CE) in 5 proteins; Carbohydrate-Binding Modules (CBM) in 10 proteins

GH1
  OPU51_13120 [WBD17870.1]
  OPU51_04780 [WBD16369.1]
  OPU51_05705 [WBD16545.1]
  OPU51_05790 [WBD16562.1]
  OPU51_07105 [WBD16797.1]
  OPU51_18765 [WBD14061.1]
  OPU51_08460 (AscB) [WBD17048.1]
  OPU51_03880 (BglA) [WBD16204.1]
  OPU51_12155 [WBD17696.1]
GH2
  OPU51_27220 (LacZ) [WBD18414.1]
  OPU51_14245 [WBD13227.1]
GH3
  OPU51_08500 (BglX) [WBD17056.1]
  OPU51_17145 (NagZ) [WBD13763.1]
GH4
  OPU51_00470 [WBD15567.1]
  OPU51_13785 [WBD13140.1]
  OPU51_24845 [WBD15145.1]
  OPU51_00075 [WBD15502.1]
  OPU51_16035 [WBD13554.1]
GH5+CBM35
  OPU51_05700 [WBD16544.1]
GH8
  OPU51_01235 (BcsZ) [WBD15709.1]
  OPU51_01195 [WBD15701.1]
GH13
  OPU51_00945 [WBD15655.1]
  OPU51_24115 (TreC) [WBD15014.1]
  OPU51_12800 [WBD17813.1]
  OPU51_09540 (AmyA) [WBD17240.1]
GH18
  OPU51_16210 [WBD13588.1]
GH19
  OPU51_06190 [WBD16631.1]
GH23
  OPU51_23070 (SltY) [WBD14831.1]
  OPU51_18410 [WBD13993.1]
  OPU51_06800 (MltF) [WBD16737.1]
  OPU51_03620 (MltC) [WBD17965.1]
  OPU51_10175 (EmtA) [WBD17351.1]
  OPU51_25145 [WBD15199.1]
GH23+CBM50+CBM50
  OPU51_21885 (MltD) [WBD14616.1]
GH24
  OPU51_18515 [WBD14014.1]
  OPU51_16860 [WBD13710.1]
  OPU51_06375 [WBD16665.1]
GH31
  OPU51_18740 [WBD14057.1]
  OPU51_00460 (YicI) [WBD15565.1]
GH32
  OPU51_04720 [WBD17975.1]
  OPU51_20350 [WBD14336.1]
GH33
  OPU51_14130 [WBD13206.1]
GH36
  OPU51_26340 [WBD15405.1]
GH37
  OPU51_01295 [WBD15720.1]
  OPU51_10195 [WBD17355.1]
GH39
  OPU51_08820 [WBD17112.1]
GH42
  OPU51_24320 [WBD15052.1]
  OPU51_20805 [WBD14419.1]
GH43
  OPU51_22465 [WBD14716.1]
GH43+CBM91
  OPU51_23815 [WBD14962.1]
  OPU51_03070 [WBD16058.1]
GH53
  OPU51_20810 [WBD14420.1]
GH77
  OPU51_01730 (MalQ) [WBD15803.1]
GH78
  OPU51_12545 [WBD17769.1]
GH102
  OPU51_05210 (MltA) [WBD16449.1]
GH103
  OPU51_05870 (MltB) [WBD16578.1]
GH105
  OPU51_09705 [WBD17265.1]
GH186
  OPU51_17350 (MdoG) [WBD13800.1]
  OPU51_12245 [WBD17713.1]
GHnc
  OPU51_28865 [WBD18508.1]
  OPU51_27855 [WBD18301.1]
  OPU51_28975 [WBD18660.1]
  OPU51_04160 [WBD16255.1]
  OPU51_00950 [WBD15656.1]
  OPU51_15705 [WBD13492.1]
  OPU51_17190 (YceG) [WBD13771.1]
GT2
  OPU51_00775 [WBD15623.1]
  OPU51_00700 [WBD15608.1]
  OPU51_08800 [WBD17108.1]
  OPU51_24795 (PgaC) [WBD15136.1]
  OPU51_00710 [WBD15610.1]
  OPU51_08920 [WBD17132.1]
  OPU51_17345 (MdoH) [WBD13799.1]
  OPU51_01175 (BcsA) [WBD15697.1]
  OPU51_01420 (ArnC) [WBD15743.1]
  OPU51_08815 [WBD17111.1]
  OPU51_08915 [WBD17131.1]
  OPU51_01225 (BcsA) [WBD15707.1]
GT4
  OPU51_08805 (fragment) [WBD17109.1]
  OPU51_00720 [WBD15612.1]
  OPU51_00715 [WBD15611.1]
GT5
  OPU51_01675 (GlgA) [WBD15792.1]
GT9
  OPU51_16490 [WBD18102.1]
  OPU51_00735 [WBD15615.1]
  OPU51_00750 (RfaC) [WBD15618.1]
  OPU51_00755 (RfaF) [WBD15619.1]
  OPU51_00725 (RfaQ) [WBD15613.1]
GT19
  OPU51_22040 (LpxB) [WBD14639.1]
GT20
  OPU51_09690 (OtsA) [WBD17262.1]
GT26
  OPU51_25890 (RffM) [WBD15325.1]
GT28
  OPU51_22565 (MurG) [WBD14735.1]
GT30
  OPU51_00705 (WaaA) [WBD15609.1]
GT35
  OPU51_01725 (MalP) [WBD15802.1]
  OPU51_01680 (GlgP) [WBD15793.1]
  OPU51_17720 [WBD13862.1]
GT51
  OPU51_22195 (MrcB) [WBD14669.1]
  OPU51_06950 (PbpC) [WBD16767.1]
  OPU51_02605 (MtgA) [WBD15971.1]
  OPU51_01825 (MrcA) [WBD15822.1]
GT56
  OPU51_25900 [WBD15327.1]
GT73
  OPU51_00745 [WBD15617.1]
GT83
  OPU51_01435 (ArnT) [WBD15746.1]
GT119
  OPU51_19695 (MrdB) [WBD14215.1]
  OPU51_22570 (FtsW) [WBD14736.1]
GT120
  OPU51_25895 (WzyE) [WBD15326.1]
PL22
  OPU51_04690 [WBD16355.1]
CE4
  OPU51_13045 (PuuE) [WBD17857.1]
CE4+GH153
  OPU51_24790 (PgaB) [WBD15135.1]
CE8
  OPU51_19065 [WBD14119.1]
CE9
  OPU51_19535 (NagA) [WBD14193.1]
CE11
  OPU51_22535 (LpxC) [WBD14729.1]
CBM34+GH13
  OPU51_21255 (MalZ) [WBD14506.1]
CBM48+GH13
  OPU51_01665 (GlgX) [WBD15790.1]
  OPU51_01660 (GlgB) [WBD15789.1]
CBM50
  OPU51_09795 (MepM) [WBD17282.1]
  OPU51_05525 (NlpD) [WBD16509.1]
  OPU51_03955 (ActS) [WBD16218.1]

The entry described above is Klebsiella variicola 2022CK-00567.